Thiamine diphosphate biosynthesis in Irena cyanogastra

Class: Cofactor biosynthesis. Proteins placed by automatic annotation (unreviewed entries).

Sub-pathway: thiamine diphosphate from thiamine
Step 1 of 1. Genes: Tpk1 (IRECYA_R01360, A0A7K9QJ85)
  thiamine + UTP = thiamine diphosphate + UMP + H(+) [RHEA:79423]
